Exchange and demand reactions in Enterococcus canis NBRC 100695
Subsystem of EMBL GEMs Enterococcus canis NBRC 100695, a genome-scale metabolic model of Enterococcus canis NBRC 100695. It holds 152 reactions.

Boundary reactions, extracellular space, both ways: D-Glucose; H2O; Meso-2,6-Diaminoheptanedioate; 2-Dehydro-D-gluconate; H+; 2 Hydroxymethyl phenol; 2-Oxobutanoate; 2-Phosphoglycolate; L-Leucine; 3 Hydroxyphenylacetic acid; 3-Methylbutanoic acid; 3-Oxoadipate; L-Alanine; Chloride; Dextrin; L-Arabinose; L Arabinitol; 4-Aminobutanoate; Acetoacetate; Acetaldehyde; Choline; N-Acetylneuraminate; Phosphate; Riboflavin; R Acetoin; Ammonium; Adenine; D-Alanyl-D-alanine; L-Cysteine; D-Alanine; L-Glutamine; L-Threonine; L-Arginine; Allantoin; Cys-Gly; Maltose; Maltotriose; N-Acetyl-D-glucosamine(anhydrous)N-Acetylmuramic acid; D Arabinose; Fe3+; Arbutin; L-Lysine; Ornithine; Potassium; L-Proline; Beta-Alanine; Cellobiose; Methanol; Alpha Methyl D glucoside; Beta Methylglucoside; Butyrate (n-C4:0); Benzoate; Calcium; Choline sulfate; Magnesium; Mn2+; Co2+; Zinc; Succinate; Formate; CO2; Coenzyme A; L-Carnitine; Cu2+; O2; L-Glutamate; Cytidine; Diacetyl; Deoxycytidine; Deoxyribose; Ethanolamine; Fe2+; Enterochelin; Fe-enterobactin; Folate; D-Fructose; Fumarate; D-Galactose; D-Glucosamine; Reduced glutathione; D Gluconate; D-Glucuronate; Beta-1,3/1,4-glucan (Barley, n=6, Glc beta1->3,4 Glc); Beta-1,3/1,4-glucan (Barley, n=4, Glc beta1->3,4 Glc); Glycerol 3-phosphate; D-Glyceraldehyde; Glycine betaine; Glycerol; Oxidized glutathione; Hydrogen peroxide; Guanine; Hydrogen sulfide; Protoheme; 4-Hydroxyphenylacetate; Hydroquinone; Hypoxanthine; L-Isoleucine; Alpha L Arabinan; Lactose; Laminaribiose; Maltoheptaose; Maltotetraose; D-Mannose; Two linked disacharide pentapeptide murein units (uncrosslinked, middle of chain); Two disacharide linked murein units, pentapeptide crosslinked tetrapeptide (A2pm->D-ala) (middle of chain); Two disacharide linked murein units, pentapeptide corsslinked tripeptide (A2pm->A2pm) (middle of chain); Three linked disacharide pentapeptide murein units (uncrosslinked, middle of chain); Three disacharide linked murein units (pentapeptide crosslinked tetrapeptide (A2pm->D-ala) tetrapeptide corsslinked tetrapeptide (A2pm->D-ala)) (middle of chain); Two disacharide linked murein units, tetrapeptide corsslinked tetrapeptide (A2pm->D-ala) (middle of chain); Three disacharide linked murein units (tetrapeptide crosslinked tetrapeptide (A2pm->D-ala) & tetrapeptide corsslinked tetrapeptide (A2pm->D-ala)) (middle of chain); Two linked disacharide pentapeptide and tetrapeptide murein units (uncrosslinked, middle of chain); Two linked disacharide tetrapeptide murein units (uncrosslinked, middle of chain); Two linked disacharide tetrapeptide and tripeptide murein units (uncrosslinked, middle of chain); Two linked disacharide pentapeptide and tripeptide murein units (uncrosslinked, middle of chain); Melibiose; L-Methionine; L Methionine S oxide; L methionine R oxide; D-Mannitol; Undecaprenyl-diphospho-N-acetylmuramoyl-(N-acetylglucosamine)-L-ala-D-glu-meso-2,6-diaminopimeloyl-D-ala-D-ala; Undecaprenyl diphosphate; NMN; Nicotinamide; Nitrite; Nitrate; Uridine; Putrescine; Pyruvate; Urate; L-Tryptophan; L-Valine; Raffinose; Spermidine; Urea; Salmochelin-S4-Fe-III; Salmochelin-S4; Salicin; Sulfur; Thymidine; Trimethylamine; Trimethylamine N-oxide; Undecaprenyl phosphate; Xanthine; Xylotriose; D-Xylose; Xylobiose; L-Xylulose.
Boundary reactions, cytosol, leaves the system: 2-Octaprenyl-6-hydroxyphenol; P-Cresol; 5'-deoxyribose; 4-hydroxy-5-methyl-3(2H)-furanone; Siroheme.